One subsystem of Alloclostridium_intestinigallinarum_corn_gapFilled_adapted (ParkinsonLab/Chicken_microbiome), a genome-scale metabolic model of Candidatus Alloclostridium intestinigallinarum: 3 reactions and 23 genes.

1. ATP phosphohydrolase (protein-secreting), EC 7.6.2.2, 3.6.3.44
   H2O + ATP -> H+ + ADP + Phosphate  (cytosol)
   Genes: (k141_1291_5026_3485 or k141_567_2615_882 or k141_663_835_2652 or k141_710_2267_4009 or k141_805_3750_2932) and (k141_1498_1877_2659 or k141_807_5613_6746) and (k141_178_1323_769 or k141_359_1639_284 or k141_77_857_3) and k141_178_718_98 and (k141_311_1542_3116 or k141_546_660_2129 or k141_753_1686_163) and k141_359_2526_1654 and (k141_633_2950_3837 or k141_818_402_1913) and k141_788_3123_319

2. phosphate-transporting ATPase, EC 3.6.3.27, 3.A.1.7.-, 7.3.2.1
   H2O [cytosol] + ATP [cytosol] + Phosphate [extracellular space] -> H+ [cytosol] + ADP [cytosol] + 2 Phosphate [cytosol]
   Genes: (k141_1498_1877_2659 and (k141_546_603_2126 or k141_567_2642_876 or k141_663_835_2652 or k141_710_2267_4009 or k141_753_1677_145 or k141_805_3750_2932)) or k141_375_2745_3794 or k141_807_5613_6746

3. ATP phosphohydrolase (ferric-ion-transporting), EC 3.6.3.30, 7.2.2.e
   H2O [cytosol] + ATP [cytosol] + fe3 [extracellular space] -> H+ [cytosol] + ADP [cytosol] + Phosphate [cytosol] + fe3 [cytosol]
   Genes: k141_1291_5026_3485 or k141_805_3750_2932 or k141_807_5613_6746 or k141_567_2711_897

Genes: k141_1291_5026_3485, k141_567_2615_882, k141_663_835_2652, k141_710_2267_4009, k141_805_3750_2932, k141_1498_1877_2659, k141_807_5613_6746, k141_178_1323_769, k141_359_1639_284, k141_77_857_3, k141_178_718_98, k141_311_1542_3116, k141_546_660_2129, k141_753_1686_163, k141_359_2526_1654, k141_633_2950_3837, k141_818_402_1913, k141_788_3123_319, k141_546_603_2126, k141_567_2642_876, k141_753_1677_145, k141_375_2745_3794, k141_567_2711_897

Subsystem: arsenate detoxification I